Monoterpenoid biosynthesis in Vibrio halioticoli
Subsystem of 71388.4 (emmamglass/ProbioticsAndWomensHealth), a genome-scale metabolic model of Vibrio halioticoli. It holds 3 reactions and 1 gene.
The model file names no subsystems; reactions are grouped by the subsystem or pathway that their identifiers have in BiGG, VMH, KEGG or MetaCyc, so a group may be only a fragment of its pathway.

reaction | equation | compartment | EC | gene rule | PMID
(-)-Limonene,NADPH:oxygen oxidoreductase (6-hydroxylating) | Limonene + NADPH + O2 + H+ => (-)-trans-Carveol + H2O + NADP | cytosol | 1.14.13.48 | ag:AAC25032 | -
Carveol Dehydrogenase | NADP + (-)-trans-Carveol <=> Carvol + NADPH + H+ | cytosol | 1.1.1.243 | ag:AAC25032 | -
(-)-Limonene,NADPH:oxygen oxidoreductase (7-hydroxylating) | NADPH + O2 + H+ + Limonene => Perillyl alcohol + H2O + NADP | cytosol | 1.14.13.49 | ag:AAC25032 | -